Organism: Hyunsoonleella jejuensis. Proteins placed by automatic annotation (unreviewed entries).

Other members. Genes: efp (SAMN05421824_1680, A0A1H9G513)

Pathway: polypeptide chain elongation (protein biosynthesis) in Hyunsoonleella jejuensis.
